Organism: Peptostreptococcus porci. Proteins placed by automatic annotation (unreviewed entries).

Sub-pathway: L-proline from L-glutamate 5-semialdehyde
Step 1 of 1: pyrroline-5-carboxylate reductase (EC 1.5.1.2). Genes: proC (FYJ71_00140, A0A6N7WXK4)
  L-proline + NADP(+) = (S)-1-pyrroline-5-carboxylate + NADPH + 2 H(+) [RHEA:14109]
  L-proline + NAD(+) = (S)-1-pyrroline-5-carboxylate + NADH + 2 H(+) [RHEA:14105]

Pathway: L-proline biosynthesis (amino-acid biosynthesis) in Peptostreptococcus porci.
